Protein lipoylation via endogenous pathway in Paraburkholderia steynii

Class: Protein modification. Proteins placed by automatic annotation (unreviewed entries).

Sub-pathway: protein N(6)-(lipoyl)lysine from octanoyl-[acyl-carrier-protein]
Step 1 of 2: lipoyl(octanoyl) transferase (EC 2.3.1.181). Genes: lipB (BZM27_13305, A0A4R0XM00), lipB (SAMN04487926_105157, A0A7Z7B472)
  octanoyl-[ACP] + L-lysyl-[protein] = N(6)-octanoyl-L-lysyl-[protein] + holo-[ACP] + H(+) [RHEA:17665]
Step 2 of 2: lipoyl synthase (EC 2.8.1.8). Genes: lipA (BZM27_13310, A0A4R0XJT7), lipA (SAMN04487926_103307, A0A7Z7FFI6)
  [[Fe-S] cluster scaffold protein carrying a second [4Fe-4S](2+) cluster] + N(6)-octanoyl-L-lysyl-[protein] + 2 oxidized [2Fe-2S]-[ferredoxin] + 2 S-adenosyl-L-methionine + 4 H(+) = [[Fe-S] cluster scaffold protein] + N(6)-[(R)-dihydrolipoyl]-L-lysyl-[protein] + 4 Fe(3+) + 2 hydrogen sulfide + 2 5'-deoxyadenosine + 2 L-methionine + 2 reduced [2Fe-2S]-[ferredoxin] [RHEA:16585]

Not placed at a step:
Other members. Genes: lipA (SAMN04487926_105156, A0A7Z7FI13)
